Organism: Chlamydiifrater volucris, genome GCF_902806995.1 (Chlamydiota); 5 of 8 orthologous groups of one pathway present.

- PlsC, 1-acyl-sn-glycerol-3-phosphate acyltransferase (COG0204; EC 2.3.1.51): KJA62_RS00435 (WP_213318086.1, 248 aa), KJA62_RS03800 (WP_213318688.1, 214 aa)
  a 1-acyl-sn-glycero-3-phosphate + an acyl-CoA = a 1,2-diacyl-sn-glycero-3-phosphate + CoA
- CdsA, CDP-diglyceride synthetase (COG0575; EC 2.7.7.41): KJA62_RS03790 (WP_213318686.1, 303 aa)
  a 1,2-diacyl-sn-glycero-3-phosphate + CTP + H(+) = a CDP-1,2-diacyl-sn-glycerol + diphosphate
- Cls, Phosphatidylserine/phosphatidylglycerophosphate/cardiolipin synthase (COG1502; EC 2.7.8.8): KJA62_RS02250 (WP_213318412.1, 383 aa), KJA62_RS02695 (WP_213318488.1, 482 aa)
  a CDP-1,2-diacyl-sn-glycerol + L-serine = a 1,2-diacyl-sn-glycero-3-phospho-L-serine + CMP + H(+)
- Psd, Phosphatidylserine decarboxylase (COG0688; EC 4.1.1.65): KJA62_RS00030 (WP_213317998.1, 303 aa)
  a 1,2-diacyl-sn-glycero-3-phospho-L-serine + H(+) = a 1,2-diacyl-sn-glycero-3-phosphoethanolamine + CO2
- PgsA, Phosphatidylglycerophosphate synthase (COG0558; EC 2.7.8.5): KJA62_RS00540 (WP_213318106.1, 206 aa), KJA62_RS04040 (WP_213318729.1, 171 aa)
  a CDP-1,2-diacyl-sn-glycerol + sn-glycerol 3-phosphate = a 1,2-diacyl-sn-glycero-3-phospho-(1'-sn-glycero-3'-phosphate) + CMP + H(+)
Not found in this genome: PlsB (COG2937), PgpA (COG1267), PgpB (COG0671)

Pathway or system: Phospholipid biosynthesis.
